# Aminoacyl-tRNA biosynthesis - Cyprinodon variegatus (sheepshead minnow)
KEGG pathway cvg00970
Organism: Cyprinodon variegatus (sheepshead minnow) (Eukaryotes > Animals > Fishes > other Teleostei)
Genes are placed on KEGG's reference pathway by orthology. The organism may not use every step.
Class: Genetic Information Processing > Translation

Reactions
* L-Tyrosine => L-Tyrosyl-tRNA(Tyr). ATP + L-Tyrosine + tRNA(Tyr) <=> AMP + Diphosphate + L-Tyrosyl-tRNA(Tyr) (R02918, EC 6.1.1.1). Catalysed by tyrosyl-tRNA synthetase: yars1 (107092593), yars2 (107097838).
* L-Alanine => L-Alanyl-tRNA. ATP + L-Alanine + tRNA(Ala) <=> AMP + Diphosphate + L-Alanyl-tRNA (R03038, EC 6.1.1.7). Catalysed by alanyl-tRNA synthetase: aars2 (107082648), aars1 (107090436).
* L-Arginine => L-Arginyl-tRNA(Arg). ATP + L-Arginine + tRNA(Arg) <=> AMP + Diphosphate + L-Arginyl-tRNA(Arg) (R03646, EC 6.1.1.19). Catalysed by arginyl-tRNA synthetase: rars2 (107081145), rars1 (107097511).
* L-Asparagine => L-Asparaginyl-tRNA(Asn). ATP + L-Asparagine + tRNA(Asn) <=> AMP + Diphosphate + L-Asparaginyl-tRNA(Asn) (R03648, EC 6.1.1.22). Catalysed by asparaginyl-tRNA synthetase: nars2 (107093472), nars1 (107095578).
* L-Asparaginyl-tRNA(Asn) => L-Aspartyl-tRNA(Asn). L-Asparaginyl-tRNA(Asn) + L-Glutamate + Orthophosphate + ADP <=> L-Aspartyl-tRNA(Asn) + L-Glutamine + ATP + H2O (R04212, EC 6.3.5.6). Catalysed by aspartyl-tRNA(Asn)/glutamyl-tRNA(Gln) amidotransferase subunit A: qrsl1 (107088832); aspartyl-tRNA(Asn)/glutamyl-tRNA(Gln) amidotransferase subunit B: gatb (107102828); aspartyl-tRNA(Asn)/glutamyl-tRNA(Gln) amidotransferase subunit C: gatc (107097255).
* L-Cysteine => L-Cysteinyl-tRNA(Cys). ATP + L-Cysteine + tRNA(Cys) <=> AMP + Diphosphate + L-Cysteinyl-tRNA(Cys) (R03650, EC 6.1.1.16). Catalysed by cysteinyl-tRNA synthetase: cars2 (107098088), cars1 (107098845).
* L-Glutamine => Glutaminyl-tRNA. ATP + L-Glutamine + tRNA(Gln) <=> AMP + Diphosphate + Glutaminyl-tRNA (R03652, EC 6.1.1.18). Catalysed by glutaminyl-tRNA synthetase: qars1 (107090409).
* Glutaminyl-tRNA => L-Glutamyl-tRNA(Gln). Glutaminyl-tRNA + L-Glutamate + Orthophosphate + ADP <=> L-Glutamyl-tRNA(Gln) + L-Glutamine + ATP + H2O (R03905, EC 6.3.5.7). Catalysed by aspartyl-tRNA(Asn)/glutamyl-tRNA(Gln) amidotransferase subunit A: qrsl1; aspartyl-tRNA(Asn)/glutamyl-tRNA(Gln) amidotransferase subunit B: gatb; aspartyl-tRNA(Asn)/glutamyl-tRNA(Gln) amidotransferase subunit C: gatc.
* Glycine => Glycyl-tRNA(Gly). ATP + Glycine + tRNA(Gly) <=> AMP + Diphosphate + Glycyl-tRNA(Gly) (R03654, EC 6.1.1.14). Catalysed by glycyl-tRNA synthetase: gars1 (107097157).
* L-Histidine => L-Histidyl-tRNA(His). ATP + L-Histidine + tRNA(His) <=> AMP + Diphosphate + L-Histidyl-tRNA(His) (R03655, EC 6.1.1.21). Catalysed by histidyl-tRNA synthetase: hars (107097343).
* L-Isoleucine => L-Isoleucyl-tRNA(Ile). ATP + L-Isoleucine + tRNA(Ile) <=> AMP + Diphosphate + L-Isoleucyl-tRNA(Ile) (R03656, EC 6.1.1.5). Catalysed by isoleucyl-tRNA synthetase: iars2 (107088845), iars1 (107101602).
* L-Leucine => L-Leucyl-tRNA. ATP + L-Leucine + tRNA(Leu) <=> AMP + Diphosphate + L-Leucyl-tRNA (R03657, EC 6.1.1.4). Catalysed by leucyl-tRNA synthetase: lars2 (107088511), lars1b (107094325).
* L-Lysine => L-Lysyl-tRNA. ATP + L-Lysine + tRNA(Lys) <=> AMP + Diphosphate + L-Lysyl-tRNA (R03658, EC 6.1.1.6). Catalysed by lysyl-tRNA synthetase, class II: kars1 (107090213).
* L-Methionine => L-Methionyl-tRNA. ATP + L-Methionine + tRNA(Met) <=> AMP + Diphosphate + L-Methionyl-tRNA (R03659, EC 6.1.1.10). Catalysed by methionyl-tRNA synthetase: mars2 (107093618), mars1 (107102797).
* L-Methionyl-tRNA + 10-Formyltetrahydrofolate <=> Tetrahydrofolate + N-Formylmethionyl-tRNA (R03940, EC 2.1.2.9). Catalysed by methionyl-tRNA formyltransferase: mtfmt (107096211).
* L-Phenylalanine => L-Phenylalanyl-tRNA(Phe). ATP + L-Phenylalanine + tRNA(Phe) <=> AMP + Diphosphate + L-Phenylalanyl-tRNA(Phe) (R03660, EC 6.1.1.20). Catalysed by phenylalanyl-tRNA synthetase alpha chain: farsa (107087653), fars2 (107100175); phenylalanyl-tRNA synthetase beta chain: farsb (107094743).
* L-Proline => L-Prolyl-tRNA(Pro). ATP + L-Proline + tRNA(Pro) <=> AMP + Diphosphate + L-Prolyl-tRNA(Pro) (R03661, EC 6.1.1.15). Catalysed by prolyl-tRNA synthetase: pars2 (107085953); bifunctional glutamyl/prolyl-tRNA synthetase: eprs1 (107099141).
* L-Serine => L-Seryl-tRNA(Ser). ATP + L-Serine + tRNA(Ser) <=> AMP + Diphosphate + L-Seryl-tRNA(Ser) (R03662, EC 6.1.1.11). Catalysed by seryl-tRNA synthetase: sars1 (107088577), sars2 (107094503).
* L-Threonine => L-Threonyl-tRNA(Thr). ATP + L-Threonine + tRNA(Thr) <=> AMP + Diphosphate + L-Threonyl-tRNA(Thr) (R03663, EC 6.1.1.3). Catalysed by threonyl-tRNA synthetase: tars1 (107085315), tars3 (107089913).
* L-Tryptophan => L-Tryptophanyl-tRNA(Trp). ATP + L-Tryptophan + tRNA(Trp) <=> AMP + Diphosphate + L-Tryptophanyl-tRNA(Trp) (R03664, EC 6.1.1.2). Catalysed by tryptophanyl-tRNA synthetase: 107088074, wars1 (107088075), wars2 (107097766).
* L-Valine => L-Valyl-tRNA(Val). ATP + L-Valine + tRNA(Val) <=> AMP + Diphosphate + L-Valyl-tRNA(Val) (R03665, EC 6.1.1.9). Catalysed by valyl-tRNA synthetase: 107080665, vars1 (107082257).
* L-Aspartate => L-Aspartyl-tRNA(Asp). tRNA(Asp) + L-Aspartate + ATP <=> L-Aspartyl-tRNA(Asp) + Diphosphate + AMP (R05577, EC 6.1.1.12). Catalysed by aspartyl-tRNA synthetase: dars2 (107088594); aspartyl-tRNA synthetase: dars1 (107101503).
* L-Glutamate => L-Glutamyl-tRNA(Glu). tRNA(Glu) + L-Glutamate + ATP <=> L-Glutamyl-tRNA(Glu) + Diphosphate + AMP (R05578, EC 6.1.1.17). Catalysed by glutamyl-tRNA synthetase: ears2 (107097042); bifunctional glutamyl/prolyl-tRNA synthetase: eprs1.
* L-Serine => L-Seryl-tRNA(Sec). ATP + L-Serine + tRNA(Sec) <=> AMP + Diphosphate + L-Seryl-tRNA(Sec) (R08218, EC 6.1.1.11). Catalysed by seryl-tRNA synthetase: sars1, sars2.
* L-Seryl-tRNA(Sec) => O-Phosphoseryl-tRNA(Sec). L-Seryl-tRNA(Sec) + ATP <=> O-Phosphoseryl-tRNA(Sec) + ADP (R08223, EC 2.7.1.164). Catalysed by O-phosphoseryl-tRNA(Sec) kinase: pstk (107090221).
* O-Phosphoseryl-tRNA(Sec) => L-Selenocysteinyl-tRNA(Sec). O-Phosphoseryl-tRNA(Sec) + Selenophosphoric acid + H2O <=> L-Selenocysteinyl-tRNA(Sec) + 2 Orthophosphate (R08224, EC 2.9.1.2). Catalysed by O-phospho-L-seryl-tRNASec:L-selenocysteinyl-tRNA synthase: sepsecs (107086389).

Other genes on the map
* APY60_gt08 (26048376): tRNA Ala [K14218]
* APY60_gt16 (26048362): tRNA Arg [K14219]
* APY60_gt09 (26048377): tRNA Asn [K14220]
* APY60_gt13 (26048381): tRNA Asp [K14221]
* APY60_gt10 (26048378): tRNA Cys [K14222]
* APY60_gt05 (26048373): tRNA Gln [K14223]
* APY60_gt20 (26048366): tRNA Glu [K14224]
* APY60_gt15 (26048361): tRNA Gly [K14225]
* APY60_gt17 (26048364): tRNA His [K14226]
* APY60_gt04 (26048355): tRNA Ile [K14227]
* APY60_gt03 (26048371): tRNA Leu [K14228]
* APY60_gt14 (26048358): tRNA Lys [K14229]
* APY60_gt06 (26048374): tRNA Met [K14230]
* APY60_gt01 (26048391): tRNA Phe [K14231]
* APY60_gt22 (26048390): tRNA Pro [K14232]
* APY60_gt12 (26048357): tRNA Ser [K14233]
* APY60_gt07 (26048356): tRNA Trp [K14235]
* APY60_gt11 (26048379): tRNA Tyr [K14236]
